MapMan bin: DNA > unspecified;RNA > regulation of transcription > MYB domain transcription factor family
Species: Chlamydomonas reinhardtii
Database: MapMan bin assignment (MapMan 3, JGI v5.5)
Parent bin: DNA > unspecified;RNA > regulation of transcription

Genes assigned to this bin (1):
- CHLRE_13g570150v5 (uncharacterized protein)
